# Nicotinate and nicotinamide metabolism - Asparagus officinalis (garden asparagus)
KEGG pathway aof00760
Organism: Asparagus officinalis (garden asparagus) (Eukaryotes > Plants > Monocots > Asparagus family)
The steps and any description are KEGG's general ones. This genome's genes are matched to them by orthology.
Only part of this genome's gene assignments is listed here.
Class: Metabolism > Metabolism of cofactors and vitamins

## NAD biosynthesis, aspartate => quinolinate => NAD (module M00115, complete in this genome)
1) L-Aspartate => Iminoaspartate. L-Aspartate + Oxygen <=> Iminoaspartate + Hydrogen peroxide (R00481, EC 1.4.3.16). Catalysed by L-aspartate oxidase: 109828988.
2) Iminoaspartate => Quinolinate. Quinolinate + 2 H2O + Orthophosphate <=> Iminoaspartate + Glycerone phosphate (R04292, EC 2.5.1.72). Catalysed by quinolinate synthase: 109823657.
3) Quinolinate => Nicotinate D-ribonucleotide. Nicotinate D-ribonucleotide + Diphosphate + CO2 <=> Quinolinate + 5-Phospho-alpha-D-ribose 1-diphosphate (R03348, EC 2.4.2.19). Catalysed by nicotinate-nucleotide pyrophosphorylase (carboxylating): 109836337, 109849572.
4) Nicotinate D-ribonucleotide <=> Deamino-NAD+. ATP + Nicotinate D-ribonucleotide <=> Diphosphate + Deamino-NAD+ (R03005, EC 2.7.7.1, 2.7.7.18). Catalysed by nicotinamide mononucleotide adenylyltransferase: 109849762.
5) Deamino-NAD+ => NAD+. ATP + Deamino-NAD+ + L-Glutamine + H2O <=> AMP + Diphosphate + NAD+ + L-Glutamate (R00257, EC 6.3.5.1). Catalysed by NAD+ synthase (glutamine-hydrolysing): 109849046.

## Further reactions
Nicotinate D-ribonucleotide <=> Nicotinate. Nicotinate D-ribonucleotide + Diphosphate + ADP + Orthophosphate <=> Nicotinate + 5-Phospho-alpha-D-ribose 1-diphosphate + ATP + H2O + H+ (R01724, EC 6.3.4.21). Catalysed by nicotinate phosphoribosyltransferase: 109836549, 109837873, 109839063.
Nicotinate D-ribonucleotide => Nicotinate D-ribonucleoside. Nicotinate D-ribonucleotide + H2O <=> Nicotinate D-ribonucleoside + Orthophosphate (R03346, EC 3.1.3.5, 3.1.3.-). Catalysed by 5'/3'-nucleotidase: 109833759, 109835404; pyrimidine and pyridine-specific 5'-nucleotidase: 109843794.
Nicotinate D-ribonucleoside => Nicotinate. Nicotinate D-ribonucleoside + H2O <=> Nicotinate + D-Ribose (R10046, EC 3.2.2.3). Catalysed by uridine nucleosidase: 109820086, 109825319, 109836744.
Deamino-NAD+ => Nicotinate D-ribonucleotide. Deamino-NAD+ + H2O <=> AMP + Nicotinate D-ribonucleotide (R03004, EC 3.6.1.22, 3.6.1.9). Catalysed by ectonucleotide pyrophosphatase/phosphodiesterase family member 1/3: 109820808; NAD+ diphosphatase: 109844647; ADP-ribose/NAD+ diphosphatase: 109843510, 109849152.
Nicotinamide => Nicotinate. Nicotinamide + H2O <=> Nicotinate + Ammonia (R01268, EC 3.5.1.19). Catalysed by nicotinamidase: 109824815, 109837604; nicotinamidase: 109822589.
NAD+ => Nicotinamide D-ribonucleotide. NAD+ + H2O <=> AMP + Nicotinamide D-ribonucleotide (R00103, EC 3.6.1.22, 3.6.1.9). Catalysed by ectonucleotide pyrophosphatase/phosphodiesterase family member 1/3: 109820808; NAD+ diphosphatase: 109844647; ADP-ribose/NAD+ diphosphatase: 109843510, 109849152.
Nicotinamide D-ribonucleotide <=> NAD+. ATP + Nicotinamide D-ribonucleotide <=> Diphosphate + NAD+ (R00137, EC 2.7.7.1, 2.7.7.18). Catalysed by nicotinamide mononucleotide adenylyltransferase: 109849762.
NAD+ => NADP+. ATP + NAD+ <=> ADP + NADP+ (R00104, EC 2.7.1.23). Catalysed by NAD+ kinase: 109823969, 109842698, 109849031.
NAD+ => Nicotinamide. NAD+ + Histone N6-acetyl-L-lysine + H2O <=> Nicotinamide + Histone-L-lysine + O-Acetyl-ADP-ribose + H+ (R10633, EC 2.3.1.286). Catalysed by NAD-dependent protein deacetylase/lipoamidase sirtuin 4: 109824173; NAD-dependent protein deacetylase sirtuin 6: 109840236.
NAD+ => Nicotinamide. NAD+ + Protein N6-acetyl-L-lysine + H2O <=> Nicotinamide + Protein lysine + O-Acetyl-ADP-ribose + H+ (R10634, EC 2.3.1.286). Catalysed by NAD-dependent protein deacetylase/lipoamidase sirtuin 4: 109824173; NAD-dependent protein deacetylase sirtuin 6: 109840236.
Nicotinamide D-ribonucleotide => Nicotinamide-beta-riboside. Nicotinamide D-ribonucleotide + H2O <=> Nicotinamide-beta-riboside + Orthophosphate (R02323, EC 3.1.3.5, 3.1.3.-). Catalysed by 5'/3'-nucleotidase: 109833759, 109835404; pyrimidine and pyridine-specific 5'-nucleotidase: 109843794.
Nicotinamide-beta-riboside => Nicotinamide. Nicotinamide-beta-riboside + H2O <=> Nicotinamide + D-Ribose (R01273, EC 3.2.2.3). Catalysed by uridine nucleosidase: 109820086, 109825319, 109836744.

## Modules complete in this genome
NAD biosynthesis, aspartate => quinolinate => NAD (M00115)
